Methylglyoxal degradation in Fusarium oligoseptatum

Class: Secondary metabolite metabolism. Proteins placed by automatic annotation (unreviewed entries).

Sub-pathway: (R)-lactate from methylglyoxal
Step 2 of 2: hydroxyacylglutathione hydrolase (EC 3.1.2.6). Genes: CEP52_003256 (A0A428U9L4)
  an S-(2-hydroxyacyl)glutathione + H2O = a 2-hydroxy carboxylate + glutathione + H(+) [RHEA:21864]

Not placed at a step:
Other members. Genes: CEP52_001207 (A0A428UJX5)
